MapMan bin: Chromatin organisation > post-translational histone modification > histone arginine methylation > histone methylase (PRMT1)
Species: Capsicum annuum
Database: MapMan bin assignment (PLAZA 5.0)
Identifier: 12.3.4.1
Parent bin: Chromatin organisation > post-translational histone modification > histone arginine methylation

Genes assigned to this bin (1):
- CAN.G1241.15
